Organism: Mus musculus (translated from human by orthology)

Regulation collected from pathway and interaction resources:
1. Signalling regulators without a cited paper, each acts on [this gene product]: Trim24 [PhosphoPoint]
2. Binding partners, no direction known: Eef1a1 [HPRD, SPIKE; PMID 16169070]; Ninl [HPRD, SPIKE; PMID 16189514]; Traf2 [HPRD, SPIKE; PMID 16189514]; Zbtb16 [HPRD, SPIKE; PMID 16169070]; Znf24 [HPRD, HuRI, IntAct, SPIKE; PMID 16189514, 31515488, 32296183]

Target: Yju2b
Identifier: Q9D516
Protein name: Probable splicing factor YJU2B